Phospholipid metabolism in Mastacembelus armatus

Class: Lipid metabolism. Proteins placed by automatic annotation (unreviewed entries).

Member: phosphatidate phosphatase (EC 3.1.3.4); diacylglycerol diphosphate phosphatase (EC 3.6.1.75); 2-lysophosphatidate phosphatase (EC 3.1.3.106). Genes: ENSMAMG00000016731.2 (A0A3Q3MBX2)
  a 1,2-diacyl-sn-glycero-3-phosphate + H2O = a 1,2-diacyl-sn-glycerol + phosphate [RHEA:27429]
  1,2-di-(9Z-octadecenoyl)-sn-glycero-3-phosphate + H2O = 1,2-di-(9Z-octadecenoyl)-sn-glycerol + phosphate [RHEA:43244]
  an N-acylsphing-4-enine 1-phosphate + H2O = an N-acylsphing-4-enine + phosphate [RHEA:33743]
  N-(9Z-octadecenoyl)-ethanolamine phosphate + H2O = N-(9Z-octadecenoyl) ethanolamine + phosphate [RHEA:62160]
  a monoacyl-sn-glycero-3-phosphate + H2O = a monoacylglycerol + phosphate [RHEA:46736]
  1,2-dihexadecanoyl-sn-glycero-3-phosphate + H2O = 1,2-dihexadecanoyl-sn-glycerol + phosphate [RHEA:43236]
  sphing-4-enine 1-phosphate + H2O = sphing-4-enine + phosphate [RHEA:27518]
  (9Z)-octadecenoyl-sn-glycero-3-phosphate + H2O = (9Z-octadecenoyl)-glycerol + phosphate [RHEA:50884]
  N-(octanoyl)-sphing-4-enine-1-phosphate + H2O = N-octanoylsphing-4-enine + phosphate [RHEA:62040]
  a 1,2-diacyl-sn-glycerol 3-diphosphate + H2O = a 1,2-diacyl-sn-glycero-3-phosphate + phosphate + H(+) [RHEA:27449]
  1-(9Z-octadecenoyl)-sn-glycero-3-phosphate + H2O = 1-(9Z-octadecenoyl)-sn-glycerol + phosphate [RHEA:39835]
  a 1-acyl-sn-glycero-3-phosphate + H2O = a 1-acyl-sn-glycerol + phosphate [RHEA:33155]
  1-hexadecanoyl-2-(9Z-octadecenoyl)-sn-glycero-3-phosphate + H2O = 1-hexadecanoyl-2-(9Z-octadecenoyl)-sn-glycerol + phosphate [RHEA:41255]
Member: phosphatidate phosphatase (EC 3.1.3.4); diacylglycerol diphosphate phosphatase (EC 3.6.1.75); 2-lysophosphatidate phosphatase (EC 3.1.3.106). Genes: ENSMAMG00000019344.2 (A0A3Q3N946)
  a 1,2-diacyl-sn-glycero-3-phosphate + H2O = a 1,2-diacyl-sn-glycerol + phosphate [RHEA:27429]
  a monoacyl-sn-glycero-3-phosphate + H2O = a monoacylglycerol + phosphate [RHEA:46736]
  1,2-dihexadecanoyl-sn-glycero-3-phosphate + H2O = 1,2-dihexadecanoyl-sn-glycerol + phosphate [RHEA:43236]
  N-(9Z-octadecenoyl)-ethanolamine phosphate + H2O = N-(9Z-octadecenoyl) ethanolamine + phosphate [RHEA:62160]
  an N-acylsphing-4-enine 1-phosphate + H2O = an N-acylsphing-4-enine + phosphate [RHEA:33743]
  N-(octanoyl)-sphing-4-enine-1-phosphate + H2O = N-octanoylsphing-4-enine + phosphate [RHEA:62040]
  1,2-di-(9Z-octadecenoyl)-sn-glycero-3-phosphate + H2O = 1,2-di-(9Z-octadecenoyl)-sn-glycerol + phosphate [RHEA:43244]
  (9Z)-octadecenoyl-sn-glycero-3-phosphate + H2O = (9Z-octadecenoyl)-glycerol + phosphate [RHEA:50884]
  sphing-4-enine 1-phosphate + H2O = sphing-4-enine + phosphate [RHEA:27518]
  a 1,2-diacyl-sn-glycerol 3-diphosphate + H2O = a 1,2-diacyl-sn-glycero-3-phosphate + phosphate + H(+) [RHEA:27449]
  1-(9Z-octadecenoyl)-sn-glycero-3-phosphate + H2O = 1-(9Z-octadecenoyl)-sn-glycerol + phosphate [RHEA:39835]
  1-hexadecanoyl-2-(9Z-octadecenoyl)-sn-glycero-3-phosphate + H2O = 1-hexadecanoyl-2-(9Z-octadecenoyl)-sn-glycerol + phosphate [RHEA:41255]
  a 1-acyl-sn-glycero-3-phosphate + H2O = a 1-acyl-sn-glycerol + phosphate [RHEA:33155]
Member: phosphatidate phosphatase (EC 3.1.3.4); diacylglycerol diphosphate phosphatase (EC 3.6.1.75); 2-lysophosphatidate phosphatase (EC 3.1.3.106). Genes: ENSMAMG00000016731.2 (A0A3Q3MQ33)
  a 1,2-diacyl-sn-glycero-3-phosphate + H2O = a 1,2-diacyl-sn-glycerol + phosphate [RHEA:27429]
  N-(octanoyl)-sphing-4-enine-1-phosphate + H2O = N-octanoylsphing-4-enine + phosphate [RHEA:62040]
  sphing-4-enine 1-phosphate + H2O = sphing-4-enine + phosphate [RHEA:27518]
  N-(9Z-octadecenoyl)-ethanolamine phosphate + H2O = N-(9Z-octadecenoyl) ethanolamine + phosphate [RHEA:62160]
  1,2-di-(9Z-octadecenoyl)-sn-glycero-3-phosphate + H2O = 1,2-di-(9Z-octadecenoyl)-sn-glycerol + phosphate [RHEA:43244]
  a monoacyl-sn-glycero-3-phosphate + H2O = a monoacylglycerol + phosphate [RHEA:46736]
  an N-acylsphing-4-enine 1-phosphate + H2O = an N-acylsphing-4-enine + phosphate [RHEA:33743]
  1,2-dihexadecanoyl-sn-glycero-3-phosphate + H2O = 1,2-dihexadecanoyl-sn-glycerol + phosphate [RHEA:43236]
  (9Z)-octadecenoyl-sn-glycero-3-phosphate + H2O = (9Z-octadecenoyl)-glycerol + phosphate [RHEA:50884]
  1-(9Z-octadecenoyl)-sn-glycero-3-phosphate + H2O = 1-(9Z-octadecenoyl)-sn-glycerol + phosphate [RHEA:39835]
  a 1,2-diacyl-sn-glycerol 3-diphosphate + H2O = a 1,2-diacyl-sn-glycero-3-phosphate + phosphate + H(+) [RHEA:27449]
  a 1-acyl-sn-glycero-3-phosphate + H2O = a 1-acyl-sn-glycerol + phosphate [RHEA:33155]
  1-hexadecanoyl-2-(9Z-octadecenoyl)-sn-glycero-3-phosphate + H2O = 1-hexadecanoyl-2-(9Z-octadecenoyl)-sn-glycerol + phosphate [RHEA:41255]
Other members. Genes: ENSMAMG00000003595.2 (A0A3Q3KVK9), ENSMAMG00000004714.2 (A0A3Q3LB70), ENSMAMG00000011590.2 (A0A3Q3LSA5), ENSMAMG00000014619.2 (A0A3Q3MLE6), ENSMAMG00000024024.2 (A0A3Q3NNK5), ENSMAMG00000015878.2 (A0A3Q3SFS1)
